A KEGG organism pathway
Organism: Moraxella nasicaprae (Prokaryotes > Bacteria > other Gammaproteobacteria > Moraxella)
Genes are placed on KEGG's reference pathway by orthology. The organism may not use every step.

## Reaction sequence 1 (genes listed for only part of it)
(1) Palmitoyl-CoA => trans-Hexadec-2-enoyl-CoA. Reaction R01279. No gene is listed for this step.
(2) trans-Hexadec-2-enoyl-CoA <=> (S)-3-Hydroxyhexadecanoyl-CoA. (S)-3-Hydroxyhexadecanoyl-CoA <=> trans-Hexadec-2-enoyl-CoA + H2O (R04738, EC 4.2.1.17). Catalysed by 3-hydroxyacyl-CoA dehydrogenase / enoyl-CoA hydratase / 3-hydroxybutyryl-CoA epimerase / enoyl-CoA isomerase: fadB (LU297_05835).
(3) (S)-3-Hydroxyhexadecanoyl-CoA <=> 3-Oxopalmitoyl-CoA. (S)-3-Hydroxyhexadecanoyl-CoA + NAD+ <=> 3-Oxopalmitoyl-CoA + NADH + H+ (R04737, EC 1.1.1.35). Catalysed by 3-hydroxyacyl-CoA dehydrogenase / enoyl-CoA hydratase / 3-hydroxybutyryl-CoA epimerase / enoyl-CoA isomerase: fadB.
(4) 3-Oxopalmitoyl-CoA <=> Tetradecanoyl-CoA + Acetyl-CoA. Tetradecanoyl-CoA + Acetyl-CoA <=> CoA + 3-Oxopalmitoyl-CoA (R03991, EC 2.3.1.16). Catalysed by acetyl-CoA acyltransferase: fadA (LU297_05840).
(5) Tetradecanoyl-CoA => trans-Tetradec-2-enoyl-CoA. Reaction R03990. No gene is listed for this step.
(6) trans-Tetradec-2-enoyl-CoA <=> (S)-3-Hydroxytetradecanoyl-CoA. (S)-3-Hydroxytetradecanoyl-CoA <=> trans-Tetradec-2-enoyl-CoA + H2O (R04740, EC 4.2.1.17). Catalysed by 3-hydroxyacyl-CoA dehydrogenase / enoyl-CoA hydratase / 3-hydroxybutyryl-CoA epimerase / enoyl-CoA isomerase: fadB.
(7) (S)-3-Hydroxytetradecanoyl-CoA <=> 3-Oxotetradecanoyl-CoA. (S)-3-Hydroxytetradecanoyl-CoA + NAD+ <=> 3-Oxotetradecanoyl-CoA + NADH (R04739, EC 1.1.1.35). Catalysed by 3-hydroxyacyl-CoA dehydrogenase / enoyl-CoA hydratase / 3-hydroxybutyryl-CoA epimerase / enoyl-CoA isomerase: fadB.
(8) 3-Oxotetradecanoyl-CoA <=> Lauroyl-CoA + Acetyl-CoA. Lauroyl-CoA + Acetyl-CoA <=> CoA + 3-Oxotetradecanoyl-CoA (R03858, EC 2.3.1.16). Catalysed by acetyl-CoA acyltransferase: fadA.
(9) Lauroyl-CoA => 2-trans-Dodecenoyl-CoA. Reaction R03857. No gene is listed for this step.
(10) 2-trans-Dodecenoyl-CoA <=> (S)-3-Hydroxydodecanoyl-CoA. (S)-3-Hydroxydodecanoyl-CoA <=> 2-trans-Dodecenoyl-CoA + H2O (R04170, EC 4.2.1.17). Catalysed by 3-hydroxyacyl-CoA dehydrogenase / enoyl-CoA hydratase / 3-hydroxybutyryl-CoA epimerase / enoyl-CoA isomerase: fadB.
(11) (S)-3-Hydroxydodecanoyl-CoA <=> 3-Oxododecanoyl-CoA. (S)-3-Hydroxydodecanoyl-CoA + NAD+ <=> 3-Oxododecanoyl-CoA + NADH + H+ (R04741, EC 1.1.1.35). Catalysed by 3-hydroxyacyl-CoA dehydrogenase / enoyl-CoA hydratase / 3-hydroxybutyryl-CoA epimerase / enoyl-CoA isomerase: fadB.
(12) 3-Oxododecanoyl-CoA <=> Decanoyl-CoA + Acetyl-CoA. Decanoyl-CoA + Acetyl-CoA <=> CoA + 3-Oxododecanoyl-CoA (R04742, EC 2.3.1.16). Catalysed by acetyl-CoA acyltransferase: fadA.
(13) Decanoyl-CoA => trans-Dec-2-enoyl-CoA. Reaction R04754. No gene is listed for this step.
(14) trans-Dec-2-enoyl-CoA <=> (S)-Hydroxydecanoyl-CoA. (S)-Hydroxydecanoyl-CoA <=> trans-Dec-2-enoyl-CoA + H2O (R04744, EC 4.2.1.17). Catalysed by 3-hydroxyacyl-CoA dehydrogenase / enoyl-CoA hydratase / 3-hydroxybutyryl-CoA epimerase / enoyl-CoA isomerase: fadB.
(15) (S)-Hydroxydecanoyl-CoA <=> 3-Oxodecanoyl-CoA. Reaction R04743. No gene is listed for this step.
(16) 3-Oxodecanoyl-CoA <=> Octanoyl-CoA + Acetyl-CoA. Octanoyl-CoA + Acetyl-CoA <=> CoA + 3-Oxodecanoyl-CoA (R03778, EC 2.3.1.16). Catalysed by acetyl-CoA acyltransferase: fadA.
(17) Octanoyl-CoA => trans-Oct-2-enoyl-CoA. Reaction R03777. No gene is listed for this step.
(18) trans-Oct-2-enoyl-CoA <=> (S)-3-Hydroxyoctanoyl-CoA. (S)-3-Hydroxyoctanoyl-CoA <=> trans-Oct-2-enoyl-CoA + H2O (R04746, EC 4.2.1.17). Catalysed by 3-hydroxyacyl-CoA dehydrogenase / enoyl-CoA hydratase / 3-hydroxybutyryl-CoA epimerase / enoyl-CoA isomerase: fadB.
(19) (S)-3-Hydroxyoctanoyl-CoA <=> 3-Oxooctanoyl-CoA. (S)-3-Hydroxyoctanoyl-CoA + NAD+ <=> 3-Oxooctanoyl-CoA + NADH + H+ (R04745, EC 1.1.1.35). Catalysed by 3-hydroxyacyl-CoA dehydrogenase / enoyl-CoA hydratase / 3-hydroxybutyryl-CoA epimerase / enoyl-CoA isomerase: fadB.
(20) 3-Oxooctanoyl-CoA <=> Hexanoyl-CoA + Acetyl-CoA. Hexanoyl-CoA + Acetyl-CoA <=> CoA + 3-Oxooctanoyl-CoA (R04747, EC 2.3.1.16). Catalysed by acetyl-CoA acyltransferase: fadA.
(21) Hexanoyl-CoA => trans-Hex-2-enoyl-CoA. Reaction R04751. No gene is listed for this step.
(22) trans-Hex-2-enoyl-CoA <=> (S)-Hydroxyhexanoyl-CoA. (S)-Hydroxyhexanoyl-CoA <=> trans-Hex-2-enoyl-CoA + H2O (R04749, EC 4.2.1.17). Catalysed by 3-hydroxyacyl-CoA dehydrogenase / enoyl-CoA hydratase / 3-hydroxybutyryl-CoA epimerase / enoyl-CoA isomerase: fadB.
(23) (S)-Hydroxyhexanoyl-CoA <=> 3-Oxohexanoyl-CoA. (S)-Hydroxyhexanoyl-CoA + NAD+ <=> 3-Oxohexanoyl-CoA + NADH + H+ (R04748, EC 1.1.1.35). Catalysed by 3-hydroxyacyl-CoA dehydrogenase / enoyl-CoA hydratase / 3-hydroxybutyryl-CoA epimerase / enoyl-CoA isomerase: fadB.
(24) 3-Oxohexanoyl-CoA <=> Butanoyl-CoA + Acetyl-CoA. Acetyl-CoA + Butanoyl-CoA <=> CoA + 3-Oxohexanoyl-CoA (R01177, EC 2.3.1.16, 2.3.1.9). Catalysed by acetyl-CoA C-acetyltransferase: LU297_00735, LU297_01665; acetyl-CoA acyltransferase: fadA.
(25) Butanoyl-CoA => Crotonoyl-CoA. Reaction R01175. No gene is listed for this step.
(26) Crotonoyl-CoA <=> (S)-3-Hydroxybutanoyl-CoA. (S)-3-Hydroxybutanoyl-CoA <=> Crotonoyl-CoA + H2O (R03026, EC 4.2.1.17). Catalysed by 3-hydroxyacyl-CoA dehydrogenase / enoyl-CoA hydratase / 3-hydroxybutyryl-CoA epimerase / enoyl-CoA isomerase: fadB.
(27) (S)-3-Hydroxybutanoyl-CoA <=> Acetoacetyl-CoA. (S)-3-Hydroxybutanoyl-CoA + NAD+ <=> Acetoacetyl-CoA + NADH + H+ (R01975, EC 1.1.1.35). Catalysed by 3-hydroxyacyl-CoA dehydrogenase / enoyl-CoA hydratase / 3-hydroxybutyryl-CoA epimerase / enoyl-CoA isomerase: fadB.
(28) Acetoacetyl-CoA <=> Acetyl-CoA. 2 Acetyl-CoA <=> CoA + Acetoacetyl-CoA (R00238, EC 2.3.1.16, 2.3.1.9). Catalysed by acetyl-CoA C-acetyltransferase: LU297_00735, LU297_01665; acetyl-CoA acyltransferase: fadA.

## Further reactions
- Hexadecanoic acid <=> Palmitoyl-CoA. ATP + Hexadecanoic acid + CoA <=> AMP + Palmitoyl-CoA + Diphosphate (R01280, EC 6.2.1.3). Catalysed by long-chain-fatty-acid---CoA ligase: LU297_03110, LU297_03125.
- (S)-3-Hydroxybutanoyl-CoA <=> (R)-3-Hydroxybutanoyl-CoA (R03276, EC 5.1.2.3). Catalysed by 3-hydroxyacyl-CoA dehydrogenase / enoyl-CoA hydratase / 3-hydroxybutyryl-CoA epimerase / enoyl-CoA isomerase: fadB.
- cis,cis-3,6-Dodecadienoyl-CoA <=> trans,cis-Lauro-2,6-dienoyl-CoA (R04756, EC 5.3.3.8). Catalysed by 3-hydroxyacyl-CoA dehydrogenase / enoyl-CoA hydratase / 3-hydroxybutyryl-CoA epimerase / enoyl-CoA isomerase: fadB.
- Primary alcohol <=> Aldehyde. Primary alcohol + NAD+ <=> Aldehyde + NADH + H+ (R00623, EC 1.1.1.1). Catalysed by S-(hydroxymethyl)glutathione dehydrogenase / alcohol dehydrogenase: LU297_07250.
- Aldehyde <=> Fatty acid. Aldehyde + NAD+ + H2O <=> Fatty acid + NADH + H+ (R00631, EC 1.2.1.3). Catalysed by aldehyde dehydrogenase (NAD+): LU297_02180.
- Oxidized rubredoxin => Reduced rubredoxin. 2 Reduced rubredoxin + NAD+ + H+ <=> 2 Oxidized rubredoxin + NADH (R02000, EC 1.18.1.1). Catalysed by rubredoxin---NAD+ reductase: LU297_05325.

The pathway described above: Fatty acid degradation - Moraxella nasicaprae
KEGG pathway mnc00071
Class: Metabolism > Lipid metabolism

## Modules complete in this genome
- beta-Oxidation, acyl-CoA synthesis (M00086)
